A KEGG organism pathway
Organism: Streptomyces platensis (Prokaryotes > Bacteria > Actinomycetota > Streptomyces)
The steps and any description are KEGG's general ones. This genome's genes are matched to them by orthology.
Only part of this genome's gene assignments is listed here.

[Reactions]
* Formaldehyde => Formate. Formaldehyde + NAD+ + H2O <=> Formate + NADH + H+ (R00604, EC 1.2.1.46). Catalysed by glutathione-independent formaldehyde dehydrogenase: CP981_02570.
* Chloroacetaldehyde => Chloroacetic acid. Chloroacetaldehyde + NAD+ + H2O <=> Chloroacetic acid + NADH + H+ (R05286, EC 1.2.1.3). Catalysed by aldehyde dehydrogenase (NAD+): CP981_08400, CP981_11735, CP981_21950, CP981_24535.
* trans-3-Chloro-2-propene-1-ol => trans-3-Chloroallyl aldehyde. trans-3-Chloro-2-propene-1-ol + NAD+ <=> trans-3-Chloroallyl aldehyde + NADH + H+ (R05233, EC 1.1.1.1). Catalysed by S-(hydroxymethyl)glutathione dehydrogenase / alcohol dehydrogenase: CP981_08395, CP981_11640; alcohol dehydrogenase, propanol-preferring: CP981_03200.
* trans-3-Chloroallyl aldehyde => trans-3-Chloroacrylic acid. trans-3-Chloroallyl aldehyde + H2O <=> trans-3-Chloroacrylic acid + 2 H+ (R05237, EC 1.2.1.3). Catalysed by aldehyde dehydrogenase (NAD+): CP981_08400, CP981_11735, CP981_21950, CP981_24535.
* cis-3-Chloro-2-propene-1-ol => cis-3-Chloroallyl aldehyde. cis-3-Chloro-2-propene-1-ol + NAD+ <=> cis-3-Chloroallyl aldehyde + NADH + H+ (R05234, EC 1.1.1.1). Catalysed by S-(hydroxymethyl)glutathione dehydrogenase / alcohol dehydrogenase: CP981_08395, CP981_11640; alcohol dehydrogenase, propanol-preferring: CP981_03200.
* cis-3-Chloroallyl aldehyde => cis-3-Chloroacrylic acid. cis-3-Chloroallyl aldehyde + H2O <=> cis-3-Chloroacrylic acid + 2 H+ (R05238, EC 1.2.1.3). Catalysed by aldehyde dehydrogenase (NAD+): CP981_08400, CP981_11735, CP981_21950, CP981_24535.

This pathway is Chloroalkane and chloroalkene degradation - Streptomyces platensis.
KEGG pathway spla00625
Class: Metabolism > Xenobiotics biodegradation and metabolism
